Model Exported from COBRA Toolbox (emilpaulitz/PCM): MetaCyc:NAD salvage (plants)
Organism: Adiantum capillus-veneris
5 reactions and 36 genes.

- H2O, water + NAD+ → Adenosine 5-monophosphate + 2 H+, proton + Nicotinamide D-ribonucleotide in the chloroplast. NAD+ phosphohydrolase (EC 3.6.1.22, 3.6.1.9), encoded by LOC147444492 [GOP47_0013618]. Imported from aragem model, gpr from Uniprot
- H2O, water + H+, proton + Nicotinamide → Ammonia + Nicotinate in the chloroplast. nicotinamide amidohydrolase (EC 3.5.1.19), encoded by GRMZM2G022192_T01.CDS or GRMZM5G819320_T01.CDS or GRMZM2G022192_T03.CDS or GRMZM5G819320_T02.CDS or GRMZM2G022192_T02.CDS or GRMZM2G443495_T02.CDS or GRMZM2G053466_T07.CDS or GRMZM2G169087_T01.CDS or GRMZM2G117614_T01.CDS or GRMZM2G053466_T08.CDS or GRMZM2G117614_T04.CDS or GRMZM2G111309_T01.CDS or GRMZM2G053466_T04.CDS or GRMZM2G443495_T04.CDS or GRMZM2G443495_T05.CDS or GRMZM2G159542_T02.CDS or GRMZM2G117614_T03.CDS or GRMZM2G443495_T01.CDS or GRMZM2G053466_T03.CDS or GRMZM2G159542_T01.CDS or GRMZM2G053466_T01.CDS or GRMZM2G053466_T02.CDS or GRMZM2G103825_T01.CDS or GRMZM2G023023_T01.CDS or GRMZM2G053466_T06.CDS or GRMZM2G443495_T03.CDS or GRMZM2G117614_T02.CDS or GRMZM2G053466_T05.CDS. Evidence and GPR from Uniprot or BRENDA
- H2O, water + Adenosine 5-triphosphate + 5-Phosphoribosyl 1-pyrophosphate + Nicotinate → Adenosine 5-diphosphate + Orthophosphate + Diphosphate, Pyrophosphate + H+, proton + Nicotinic acid ribonucleotide in the chloroplast. 5-phospho-alpha-D-ribose 1-diphosphate:nicotinate ligase (ADP, diphosphate-forming) (EC 6.3.4.21), encoded by Potri.007G045400 or Potri.005G139800. Evidence and GPR from Uniprot or BRENDA
- Adenosine 5-triphosphate + H+, proton + Nicotinic acid ribonucleotide → Diphosphate, Pyrophosphate + Deamino-NAD+ in the chloroplast. ATP:nicotinamide-nucleotide adenylyltransferase (EC 2.7.7.1, 2.7.7.18), encoded by Potri.005G032300 or Potri.013G021900 or Potri.T047200. Evidence and GPR from Uniprot or BRENDA
- H2O, water + Adenosine 5-triphosphate + Glutamine + Deamino-NAD+ → NAD+ + Diphosphate, Pyrophosphate + Adenosine 5-monophosphate + Glutamate + H+, proton in the chloroplast. deamido-NAD+:L-glutamine amido-ligase (AMP-forming) (EC 6.3.5.1), encoded by Potri.003G143700 or Potri.001G087400. Evidence and GPR from Uniprot or BRENDA

Genes: LOC147444492, GRMZM2G022192_T01.CDS, GRMZM5G819320_T01.CDS, GRMZM2G022192_T03.CDS, GRMZM5G819320_T02.CDS, GRMZM2G022192_T02.CDS, GRMZM2G443495_T02.CDS, GRMZM2G053466_T07.CDS, GRMZM2G169087_T01.CDS, GRMZM2G117614_T01.CDS, GRMZM2G053466_T08.CDS, GRMZM2G117614_T04.CDS, GRMZM2G111309_T01.CDS, GRMZM2G053466_T04.CDS, GRMZM2G443495_T04.CDS, GRMZM2G443495_T05.CDS, GRMZM2G159542_T02.CDS, GRMZM2G117614_T03.CDS, GRMZM2G443495_T01.CDS, GRMZM2G053466_T03.CDS, GRMZM2G159542_T01.CDS, GRMZM2G053466_T01.CDS, GRMZM2G053466_T02.CDS, GRMZM2G103825_T01.CDS, GRMZM2G023023_T01.CDS, GRMZM2G053466_T06.CDS, GRMZM2G443495_T03.CDS, GRMZM2G117614_T02.CDS, GRMZM2G053466_T05.CDS, Potri.003G143700, Potri.001G087400, Potri.007G045400, Potri.005G139800, Potri.005G032300, Potri.013G021900, Potri.T047200